Carbohydrate-active enzymes of one genome, by CAZy family (locus or protein name [GenBank protein]).
Glycoside Hydrolases (GH) in 15 proteins; GlycosylTransferases (GT) in 29 proteins; Carbohydrate Esterases (CE) in 3 proteins; Carbohydrate-Binding Modules (CBM) in 11 proteins

GH3 (1): SRB521_02650 [QBB66908.1]
GH13 (1): SRB521_00143 [QBB64407.1]
GH18 (1): SRB521_03182 [QBB67439.1]
GH20 (1): SRB521_02971 [QBB67228.1]
GH23 (1): SRB521_01514 [QBB65776.1]
GH25 (1): SRB521_01890 [QBB66150.1]
GH25+CBM50+CBM50 (1): SRB521_00744 [QBB65008.1]
GH77 (1): SRB521_01928 [QBB66187.1]
GH112 (1): SRB521_00859 [QBB65121.1]
GH190 (1): SRB521_01857 [QBB66118.1]
GT2 (10): SRB521_01468 [QBB65730.1]; SRB521_01249 [QBB65510.1]; SRB521_01992 [QBB66251.1]; SRB521_02841 [QBB67098.1]; SRB521_02835 [QBB67092.1]; SRB521_02840 [QBB67097.1]; SRB521_02081 [QBB66340.1]; SRB521_02838 [QBB67095.1]; SRB521_02559 [QBB66817.1]; SRB521_00602 [QBB64866.1]
GT4 (7): SRB521_01220 [QBB65481.1]; SRB521_02851 [QBB67108.1]; SRB521_02834 [QBB67091.1]; SRB521_02837 [QBB67094.1]; SRB521_02843 [QBB67100.1]; SRB521_01221 [QBB65482.1]; SRB521_01253 [QBB65514.1]
GT5 (1): SRB521_02770 [QBB67028.1]
GT26 (1): SRB521_02330 [QBB66589.1]
GT28 (2): SRB521_02173 [QBB66432.1]; SRB521_02309 [QBB66568.1]
GT35 (1): SRB521_02768 (fragment) [QBB67026.1]
GT39 (1): SRB521_02780 [QBB67038.1]
GT51 (1): SRB521_01239 [QBB65500.1]
GT84+GH189+GH94 (1): SRB521_01828 [QBB66089.1]
GT119 (3): SRB521_02174 [QBB66433.1]; SRB521_01486 [QBB65748.1]; SRB521_01863 [QBB66123.1]
GT121 (1): SRB521_01991 [QBB66250.1]
CE4 (2): SRB521_02994 (fragment) [QBB67251.1]; SRB521_02790 [QBB67048.1]
CE9 (1): SRB521_02998 [QBB67255.1]
CBM40+GH33 (1): SRB521_03084 [QBB67341.1]
CBM48+GH13 (1): SRB521_02773 [QBB67031.1]
CBM50 (7): SRB521_01148 [QBB65409.1]; SRB521_02028 [QBB66287.1]; SRB521_02967 [QBB67224.1]; SRB521_01693 [QBB65955.1]; SRB521_00559 [QBB64823.1]; SRB521_01030 [QBB65291.1]; SRB521_03052 [QBB67309.1]
CBM50+CBM50+GH18 (1): SRB521_01845 [QBB66106.1]

Together, these records describe Intestinimonas butyriciproducens SRB-521-5-I.